Organism: Lupinus albus
Source: MapMan bin assignment (PLAZA 5.0)

Genes assigned to this bin (5):
Lalb_Chr03g0024471, Lalb_Chr20g0109151, Lalb_Chr19g0139801, Lalb_Chr08g0241121, Lalb_Chr04g0253541

MapMan bin: Coenzyme metabolism > NAD/NADP biosynthesis > NAD kinase
Identifier: 7.9.5
Parent bin: Coenzyme metabolism > NAD/NADP biosynthesis
